Pathway: ECM-receptor interaction - Trachymyrmex septentrionalis
KEGG pathway tsep04512
Organism: Trachymyrmex septentrionalis (Eukaryotes > Animals > Insects > Hymenoptera)
Derived from the reference map by orthology, which does not show that the pathway is active here.
Only part of this genome's gene assignments is listed here.
Class: Environmental Information Processing > Signaling molecules and interaction

The extracellular matrix (ECM) consists of a complex mixture of structural and functional macromolecules and serves an important role in tissue and organ morphogenesis and in the maintenance of cell and tissue structure and function. Specific interactions between cells and the ECM are mediated by transmembrane molecules, mainly integrins and perhaps also proteoglycans, CD36, or other cell-surface-associated components. These interactions lead to a direct or indirect control of cellular activities such as adhesion, migration, differentiation, proliferation, and apoptosis. In addition, integrins function as mechanoreceptors and provide a force-transmitting physical link between the ECM and the cytoskeleton. Integrins are a family of glycosylated, heterodimeric transmembrane adhesion receptors that consist of noncovalently bound alpha- and beta-subunits.

## Interactions and regulation (reference wiring, genes placed by orthology)
- Key: -> activation, -| inhibition, => induced expression, =| repressed expression, --- binding, -+- dissociation, ..> indirect effect, -/- lost interaction, ... state change.
- LanB2 group (LanB2, LanB1, wb, LanA) -> 108749439 [DAG1]
- 108753971 [AGRN] -> 108749439 [DAG1]
- LanB2 group -> mew

## Genes
- LanB2 (108756905): laminin, gamma 1 [K05635]
- LanB1 (108752562): laminin, beta 1 [K05636]
- wb (108754477): laminin, alpha 1/2 [K05637]
- LanA (108748920): laminin, alpha 3/5 [K06240]
- 108753971: agrin [K06254]
- 108749439: dystroglycan 1 [K06265]
- mew (108745779): integrin alpha 7 [K06583]
- 108755630: integrin alpha 8 [K06584]
- 108748487: collagen type IX alpha [K08131]
- 108753274: collagen type II alpha [K19719]
